Jasmonic acid signaling

Organism: Selaginella moellendorffii
Source: Plant Reactome R-SMO-6787011

Inferred computationally, by protein orthology, from the curated rice pathway; names of forms and residue numbers follow that pathway's proteins.

Parent pathway: Hormone signaling, transport, and metabolism

Steps (the source gives no order; links and order are inferred where one step's product is used by another):

Reaction 1: Jasmonate conjugation
Reaction: (-)-jasmonate + ATP + L-Ile → Jasmonyl-isoleucine + AMP + PPi
Compartment: cytosol
Catalyst: Homologues of JAR1 (Os01g0221100), ligase activity, forming carbon-nitrogen bonds (EC 6.3)
Where:
  L-Ile = L-isoleucine zwitterion
  Jasmonyl-isoleucine = (-)-Jasmonoyl-L-isoleucine
  Homologues of JAR1 (Os01g0221100) = any of LOC9630809, LOC9660400
Next: step 2

Reaction 2: COI1 binds JA-Ile conjugate
Reaction: Homologues of Os01g0853400 [cytosol] + Jasmonyl-isoleucine [cytosol] → COI1 bound to JA-Ile [cytoplasm]
Where:
  Homologues of Os01g0853400 = any of LOC9636088, LOC9633593, LOC9644535, LOC9635999, LOC9636842, LOC9631604, LOC9633240, LOC9639567
  COI1 bound to JA-Ile = complex of jasmonoyl-isoleucine, Homologues of Os01g0853400
  jasmonoyl-isoleucine = (-)-Jasmonoyl-L-isoleucine

Reaction 3: ORA59/ERF Like [nucleoplasm] upregulation of ERF [nucleoplasm]
Reaction: LOC9655580 → upregulation of ERF
Compartment: nucleoplasm

Reaction 4: JAZ/MYC/NINJA/TPL binds HDA19
Reaction: JAZ/MYC/NINJA/TPL complex + Homologues of HDA19 (OS02G0214900) → JAZ/MYC/NINJA/TPL - HDA19
Compartment: nucleoplasm
Where:
  JAZ/MYC/NINJA/TPL complex = complex of JAZ/MYC/NINJA complex, Homologues of TPL/TPR1 (Os01g0254100)
  JAZ/MYC/NINJA complex = complex of JAZ/MYC complex, Ghost homologue of NINJA
  JAZ/MYC complex = complex of Ghost homologue of JAZ, Ghost homologue of MYC like
  Homologues of TPL/TPR1 (Os01g0254100) = any of LOC9632805, TPLb-1, TPLa-1, TPLb-2, LOC9647139, LOC9633881
  Homologues of HDA19 (OS02G0214900) = any of HDA19-1, LOC9643773, LOC9633070, LOC9648109
  JAZ/MYC/NINJA/TPL - HDA19 = complex of JAZ/MYC/NINJA/TPL complex, Homologues of HDA19 (OS02G0214900)

Genes (21): HDA19-1, LOC9630809, LOC9631604, LOC9632805, LOC9633070, LOC9633240, LOC9633593, LOC9633881, LOC9635999, LOC9636088, LOC9636842, LOC9639567, LOC9643773, LOC9644535, LOC9647139, LOC9648109, LOC9655580, LOC9660400, TPLa-1, TPLb-1, TPLb-2